One subsystem of phaeogem Halopteris paniculata, a genome-scale metabolic model of Halopteris paniculata: 4 reactions and 14 genes.

reaction | equation | compartment | EC | gene rule | PMID
very-long-chain 3-hydroxyacyl-CoA dehydratase | a very-long-chain (3R)-3-hydroxyacyl-CoA → a very-long-chain (2E)-2-enoyl-CoA + H2O | cytosol | - | H_paniculata_contig146_2758_1 | -
very-long-chain enoyl-CoA reductase | a very-long-chain (2E)-2-enoyl-CoA + NADPH + H+ → a very-long-chain 2,3,4-saturated fatty acyl CoA + NADP+ | cytosol | - | (H_paniculata_contig6117_13822_1) or (H_paniculata_contig12227_1418_1 and H_paniculata_contig12828_1777_1) | -
very-long-chain 3-ketoacyl-CoA synthase | malonyl-CoA + a very-long-chain 2,3,4-saturated fatty acyl CoA → a very-long-chain oxoacyl-CoA + CO2 + coenzyme A | cytosol | - | (H_paniculata_contig12786_1747_1) or (H_paniculata_contig120_1283_1) or (H_paniculata_contig9052_16893_1) or (H_paniculata_contig5598_13114_1) or (H_paniculata_contig1787_4280_1) or (H_paniculata_contig5877_13493_1) | -
3-oxo-behenoyl-CoA reductase | a very-long-chain oxoacyl-CoA + NADPH + H+ → a very-long-chain (3R)-3-hydroxyacyl-CoA + NADP+ | cytosol | - | (H_paniculata_contig2915_7950_1) or (H_paniculata_contig11875_1201_1) or (H_paniculata_contig10109_96_1) or (H_paniculata_contig1041_276_1) | -

Subsystem: very long chain fatty acid biosynthesis I